Organism: Acinetobacter gandensis. Proteins placed by automatic annotation (unreviewed entries).

Sub-pathway: heme O from protoheme
Step 1 of 1: heme o synthase (EC 2.5.1.141). Genes: cyoE (A9J31_09905, A0A1A7R5J8)
  heme b + (2E,6E)-farnesyl diphosphate + H2O = Fe(II)-heme o + diphosphate [RHEA:28070]

Pathway: heme O biosynthesis (porphyrin-containing compound metabolism) in Acinetobacter gandensis.
